Organism: Marinomonas pollencensis. Proteins placed by automatic annotation (unreviewed entries).

Sub-pathway: pyridoxal 5'-phosphate from pyridoxine 5'-phosphate
Step 1 of 1: pyridoxal 5'-phosphate synthase (EC 1.4.3.5). Genes: pdxH (DFP81_104204, A0A3E0DQ61)
  pyridoxine 5'-phosphate + O2 = pyridoxal 5'-phosphate + H2O2 [RHEA:15149]
  pyridoxamine 5'-phosphate + O2 + H2O = pyridoxal 5'-phosphate + H2O2 + NH4(+) [RHEA:15817]

Pathway: pyridoxal 5'-phosphate salvage (cofactor metabolism) in Marinomonas pollencensis.
